Glycolysis / Gluconeogenesis in Demequina sediminicola NBRC 105855
Subsystem of EMBL GEMs Demequina sediminicola NBRC 105855, a genome-scale metabolic model of Demequina sediminicola NBRC 105855. It holds 22 reactions and 25 genes.
The model file names no subsystems; reactions are grouped by the subsystem or pathway that their identifiers have in BiGG, VMH, KEGG or MetaCyc, so a group may be only a fragment of its pathway.

1. Enolase, EC 4.2.1.11
   D-Glycerate 2-phosphate ⇌ H2O + Phosphoenolpyruvate  (cytosol)
   Genes: WP_062071577.1

2. Pyruvate kinase, EC 2.7.1.40
   ADP + H+ + Phosphoenolpyruvate → ATP + Pyruvate  (cytosol)
   Genes: WP_062073284.1

3. L-lactate dehydrogenase, EC 1.1.1.27
   L-Lactate + Nicotinamide adenine dinucleotide ⇌ H+ + Nicotinamide adenine dinucleotide - reduced + Pyruvate  (cytosol)
   Genes: WP_062069827.1

4. Glycine-cleavage complex, EC 1.8.1.4
   Nicotinamide adenine dinucleotide + Dihydrolipolprotein → H+ + Nicotinamide adenine dinucleotide - reduced + Lipoylprotein  (cytosol)

5. PEPCK re, EC 4.1.1.32
   GTP + Oxaloacetate → CO2 + GDP + Phosphoenolpyruvate  (cytosol)
   Genes: WP_062069621.1

6. Phosphoglycerate mutase, EC 5.4.2.12
   D-Glycerate 2-phosphate ⇌ 3-Phospho-D-glycerate  (cytosol)
   Genes: WP_062071398.1 or WP_062072315.1 or WP_082093259.1

7. Phosphoglycerate kinase, EC 2.7.2.3
   3-Phospho-D-glycerate + ATP ⇌ 3-Phospho-D-glyceroyl phosphate + ADP  (cytosol)
   Genes: WP_062073246.1

8. Glyceraldehyde-3-phosphate dehydrogenase, EC 1.2.1.59
   Glyceraldehyde 3-phosphate + Nicotinamide adenine dinucleotide + Phosphate ⇌ 3-Phospho-D-glyceroyl phosphate + H+ + Nicotinamide adenine dinucleotide - reduced  (cytosol)
   Genes: WP_062073248.1

9. Fructose 6-phosphate aldolase, EC 4.1.2
   D-Fructose 6-phosphate ⇌ Dihydroxyacetone + Glyceraldehyde 3-phosphate  (cytosol)
   Genes: WP_082093474.1

10. Fructose-bisphosphate aldolase, EC 4.1.2.13
   D-Fructose 1,6-bisphosphate ⇌ Dihydroxyacetone phosphate + Glyceraldehyde 3-phosphate  (cytosol)
   Genes: WP_062070784.1

11. Triose-phosphate isomerase, EC 5.3.1.1
   Dihydroxyacetone phosphate ⇌ Glyceraldehyde 3-phosphate  (cytosol)
   Genes: WP_062073244.1 or WP_062073246.1

12. Fructose-bisphosphatase, EC 3.1.3.11
   D-Fructose 1,6-bisphosphate + H2O → D-Fructose 6-phosphate + Phosphate  (cytosol)
   Genes: WP_062071690.1

13. Phosphofructokinase, EC 2.7.1.11
   ATP + D-Fructose 6-phosphate → ADP + D-Fructose 1,6-bisphosphate + H+  (cytosol)
   Genes: WP_062069490.1 or WP_062073519.1 or (WP_062069490.1 and WP_062073269.1)

14. Glucose-6-phosphate isomerase, EC 5.3.1.9
   D-Glucose 6-phosphate ⇌ D-Fructose 6-phosphate  (cytosol)
   Genes: WP_062072013.1

15. Glucose-6-phosphate phosphatase, EC 3.1.3.9
   D-Glucose 6-phosphate + H2O → D-Glucose + Phosphate  (cytosol)
   Genes: WP_062070721.1

16. Hexokinase (D-glucose:ATP), EC 2.7.1.2
   ATP + D-Glucose → ADP + D-Glucose 6-phosphate + H+  (cytosol)
   Genes: WP_062070844.1 or WP_062073515.1

17. 1,4-alpha-glucan branching enzyme (glycogen -> bglycogen), EC 2.4.1.18
   Glycogen → Branching glycogen  (cytosol)
   Genes: WP_062071851.1

18. Glycogen phosphorylase, EC 2.4.1.1
   Branching glycogen + Phosphate → D-Glucose 1-phosphate  (cytosol)
   Genes: WP_062070635.1

19. Glucose-1-phosphate adenylyltransferase, EC 2.7.7.27
   ATP + D-Glucose 1-phosphate + H+ → ADPglucose + Diphosphate  (cytosol)
   Genes: WP_062073353.1

20. Glycogen synthase (ADPGlc), EC 2.4.1.21
   ADPglucose → ADP + Glycogen + H+  (cytosol)
   Genes: WP_062071316.1

21. Glycogen phosphorylase
   Glycogen + Phosphate → D-Glucose 1-phosphate  (cytosol)
   Genes: WP_062070635.1 or WP_062071851.1

22. Glycogen debranching enzyme (bglycogen -> glycogen), EC 2.4.1.18
   Branching glycogen → Glycogen  (cytosol)
   Genes: WP_062071856.1

Genes: WP_062071577.1, WP_082093474.1, WP_062070784.1, WP_062071690.1, WP_062070721.1, WP_062073248.1, WP_062071851.1, WP_062070635.1, WP_062071316.1, WP_062071856.1, WP_062073353.1, WP_062070844.1, WP_062073515.1, WP_062069827.1, WP_062069621.1, WP_062069490.1, WP_062073519.1, WP_062073269.1, WP_062072013.1, WP_062073246.1, WP_062071398.1, WP_062072315.1, WP_082093259.1, WP_062073284.1, WP_062073244.1